Pathway: Citrate cycle (TCA cycle) - Prevotella histicola
KEGG pathway phis00020
Organism: Prevotella histicola (Prokaryotes > Bacteria > Bacteroidota > Prevotella)
Derived from the reference map by orthology, which does not show that the pathway is active here.
Class: Metabolism > Carbohydrate metabolism

The citrate cycle (TCA cycle, Krebs cycle) is an important aerobic pathway for the final steps of the oxidation of carbohydrates and fatty acids. The cycle starts with acetyl-CoA, the activated form of acetate, derived from glycolysis and pyruvate oxidation for carbohydrates and from beta oxidation of fatty acids. The two-carbon acetyl group in acetyl-CoA is transferred to the four-carbon compound of oxaloacetate to form the six-carbon compound of citrate. In a series of reactions two carbons in citrate are oxidized to CO2 and the reaction pathway supplies NADH for use in the oxidative phosphorylation and other metabolic processes. The pathway also supplies important precursor metabolites including 2-oxoglutarate. At the end of the cycle the remaining four-carbon part is transformed back to oxaloacetate. According to the genome sequence data, many organisms seem to lack genes for the full cycle, but contain genes for specific segments.

Citrate cycle, second carbon oxidation, 2-oxoglutarate => oxaloacetate (module M00011, complete in this genome):
1) 2-Oxoglutarate + Enzyme N6-(lipoyl)lysine => [Dihydrolipoyllysine-residue succinyltransferase] S-succinyldihydrolipoyllysine. Reaction R00621 then R03316 or R01700. No gene is listed for this step.
2) [Dihydrolipoyllysine-residue succinyltransferase] S-succinyldihydrolipoyllysine <=> Succinyl-CoA + Enzyme N6-(dihydrolipoyl)lysine. Reaction R02570. No gene is listed for this step.
3) Enzyme N6-(dihydrolipoyl)lysine <=> Enzyme N6-(lipoyl)lysine. Enzyme N6-(dihydrolipoyl)lysine + NAD+ <=> Enzyme N6-(lipoyl)lysine + NADH + H+ (R07618, EC 1.8.1.4). Catalysed by dihydrolipoyl dehydrogenase: lpdA (J5A62_03750).
Alternative to steps 1-2: 2-Oxoglutarate <=> Succinyl-CoA. 2 Reduced ferredoxin + Succinyl-CoA + CO2 + 2 H+ <=> 2 Oxidized ferredoxin + 2-Oxoglutarate + CoA (R01197, EC 1.2.7.11, 1.2.7.3). Catalysed by 2-oxoglutarate/2-oxoacid ferredoxin oxidoreductase subunit alpha: J5A62_00280, J5A62_03170; 2-oxoglutarate/2-oxoacid ferredoxin oxidoreductase subunit beta: J5A62_00285, J5A62_03175; 2-oxoglutarate ferredoxin oxidoreductase subunit delta: J5A62_03165; 2-oxoglutarate ferredoxin oxidoreductase subunit gamma: J5A62_03180.
4) Succinyl-CoA <=> Succinate. ATP + Succinate + CoA <=> ADP + Orthophosphate + Succinyl-CoA (R00405, EC 6.2.1.5). Catalysed by succinyl-CoA synthetase alpha subunit: sucD (J5A62_04925); succinyl-CoA synthetase beta subunit: sucC (J5A62_04920).
5) Succinate <=> Fumarate. Quinone + Succinate <=> Hydroquinone + Fumarate (R02164, EC 1.3.5.1). Catalysed by succinate dehydrogenase flavoprotein subunit: J5A62_08150; succinate dehydrogenase iron-sulfur subunit: J5A62_08145; succinate dehydrogenase cytochrome b subunit: J5A62_08155.
6) Fumarate <=> (S)-Malate. (S)-Malate <=> Fumarate + H2O (R01082, EC 4.2.1.2). Catalysed by fumarate hydratase, class I: J5A62_05545.
7) (S)-Malate <=> Oxaloacetate. (S)-Malate + NAD+ <=> Oxaloacetate + NADH + H+ (R00342, EC 1.1.1.37). Catalysed by malate dehydrogenase: J5A62_06815.

Further reactions:
Pyruvate <=> Acetyl-CoA. 2 Reduced ferredoxin + Acetyl-CoA + CO2 + 2 H+ <=> 2 Oxidized ferredoxin + Pyruvate + CoA (R01196, EC 1.2.7.1, 1.2.7.11). Catalysed by 2-oxoglutarate/2-oxoacid ferredoxin oxidoreductase subunit alpha: J5A62_00280, J5A62_03170; 2-oxoglutarate/2-oxoacid ferredoxin oxidoreductase subunit beta: J5A62_00285, J5A62_03175; pyruvate-ferredoxin/flavodoxin oxidoreductase: nifJ (J5A62_10710).
Oxaloacetate => Phosphoenolpyruvate. ATP + Oxaloacetate <=> ADP + Phosphoenolpyruvate + CO2 (R00341, EC 4.1.1.49). Catalysed by phosphoenolpyruvate carboxykinase (ATP): pckA (J5A62_00350).
Pyruvate => Oxaloacetate. ATP + Pyruvate + HCO3- <=> ADP + Orthophosphate + Oxaloacetate (R00344, EC 6.4.1.1). Catalysed by pyruvate carboxylase subunit B: J5A62_02585.

Compounds on the reference map, across all species:
Pyruvate; Acetyl-CoA; 2-Oxoglutarate; Oxaloacetate; Succinate; Thiamin diphosphate; Phosphoenolpyruvate; Succinyl-CoA; Fumarate; (S)-Malate; Citrate; Isocitrate; cis-Aconitate; 2-(alpha-Hydroxyethyl)thiamine diphosphate; Oxalosuccinate; 3-Carboxy-1-hydroxypropyl-ThPP; Enzyme N6-(lipoyl)lysine; Enzyme N6-(dihydrolipoyl)lysine; [Dihydrolipoyllysine-residue succinyltransferase] S-succinyldihydrolipoyllysine; [Dihydrolipoyllysine-residue acetyltransferase] S-acetyldihydrolipoyllysine

Modules complete in this genome:
Citrate cycle, second carbon oxidation, 2-oxoglutarate => oxaloacetate (M00011)
Pyruvate oxidation, pyruvate => acetyl-CoA (M00307)

Related pathways:
Glycolysis / Gluconeogenesis; Fatty acid biosynthesis; Oxidative phosphorylation; Arginine biosynthesis; Alanine, aspartate and glutamate metabolism; Valine, leucine and isoleucine degradation; Tyrosine metabolism; D-Amino acid metabolism; Glyoxylate and dicarboxylate metabolism
